Organism: Thiomicrospira cyclica ALM1. Proteins placed by automatic annotation (unreviewed entries).

Sub-pathway: L-ectoine from L-aspartate 4-semialdehyde
Step 1 of 3: diaminobutyrate--2-oxoglutarate transaminase (EC 2.6.1.76). Genes: Thicy_0609 (F6DBZ5)
  L-2,4-diaminobutanoate + 2-oxoglutarate = L-aspartate 4-semialdehyde + L-glutamate [RHEA:11160]
Step 2 of 3: diaminobutyrate acetyltransferase (EC 2.3.1.178). Genes: ectA (Thicy_0608, F6DBZ4)
  L-2,4-diaminobutanoate + acetyl-CoA = (2S)-4-acetamido-2-aminobutanoate + CoA + H(+) [RHEA:16901]
Step 3 of 3: ectoine synthase (EC 4.2.1.108). Genes: ectC (Thicy_0610, F6DBZ6)
  (2S)-4-acetamido-2-aminobutanoate = L-ectoine + H2O [RHEA:17281]

Pathway: ectoine biosynthesis (amine and polyamine biosynthesis) in Thiomicrospira cyclica ALM1.
